Photosynthesis > photophosphorylation > ATP synthase complex > peripheral CF1 subcomplex
Davidia involucrata, MapMan bin assignment (PLAZA 5.0)

Identifier: 1.1.9.2
Parent bin: Photosynthesis > photophosphorylation > ATP synthase complex
Child terms with annotated genes: Photosynthesis > photophosphorylation > ATP synthase complex > peripheral CF1 subcomplex > subunit beta (2); Photosynthesis > photophosphorylation > ATP synthase complex > peripheral CF1 subcomplex > subunit gamma (2); Photosynthesis > photophosphorylation > ATP synthase complex > peripheral CF1 subcomplex > subunit delta (2); Photosynthesis > photophosphorylation > ATP synthase complex > peripheral CF1 subcomplex > subunit epsilon (2)

Photosynthesis > photophosphorylation > ATP synthase complex > peripheral CF1 subcomplex > subunit beta (2):
Dinv26730, Dinv29306

Photosynthesis > photophosphorylation > ATP synthase complex > peripheral CF1 subcomplex > subunit gamma (2):
Dinv13895, Dinv40762

Photosynthesis > photophosphorylation > ATP synthase complex > peripheral CF1 subcomplex > subunit delta (2):
Dinv13072, Dinv44718

Photosynthesis > photophosphorylation > ATP synthase complex > peripheral CF1 subcomplex > subunit epsilon (2):
- Dinv29306
- Dinv26730
